Receptor: CD68
Organism: Sus scrofa

Ligands in cell-cell communication lists:
- S100A8: listed by ConnectomeDB2025; inferred from the human pair; PMID 27312849
- S100A9: listed by ConnectomeDB2025; inferred from the human pair; PMID 27312849